A KEGG organism pathway
Organism: Paenibacillus ihbetae (Prokaryotes > Bacteria > Bacilli > Paenibacillus)
Genes are placed on KEGG's reference pathway by orthology. The organism may not use every step.
Only part of this genome's gene assignments is listed here.

## Reactions
2-Oxo-3-hydroxy-4-phosphobutanoate <=> O-Phospho-4-hydroxy-L-threonine. O-Phospho-4-hydroxy-L-threonine + 2-Oxoglutarate <=> 2-Oxo-3-hydroxy-4-phosphobutanoate + L-Glutamate (R05085, EC 2.6.1.52). Catalysed by phosphoserine aminotransferase: BBD41_20510.
D-Ribose 5-phosphate + D-Glyceraldehyde 3-phosphate + L-Glutamine => Pyridoxal phosphate. D-Ribose 5-phosphate + D-Glyceraldehyde 3-phosphate + L-Glutamine <=> Pyridoxal phosphate + L-Glutamate + 3 H2O + Orthophosphate (R10089, EC 4.3.3.6). Catalysed by pyridoxal 5'-phosphate synthase pdxS subunit: BBD41_13835; pyridoxal 5'-phosphate synthase pdxT subunit: BBD41_13830.
O-Phospho-4-hydroxy-L-threonine => 4-Hydroxy-L-threonine. O-Phospho-4-hydroxy-L-threonine + H2O <=> 4-Hydroxy-L-threonine + Orthophosphate (R05086, EC 4.2.3.1). Catalysed by threonine synthase: BBD41_07145.
Pyridoxal => Pyridoxal phosphate. ATP + Pyridoxal <=> ADP + Pyridoxal phosphate (R00174, EC 2.7.1.35). Catalysed by pyridoxine kinase: BBD41_17970.
Pyridoxine => Pyridoxine phosphate. ATP + Pyridoxine <=> ADP + Pyridoxine phosphate (R01909, EC 2.7.1.35). Catalysed by pyridoxine kinase: BBD41_17970.
Pyridoxamine => Pyridoxamine phosphate. ATP + Pyridoxamine <=> ADP + Pyridoxamine phosphate (R02493, EC 2.7.1.35). Catalysed by pyridoxine kinase: BBD41_17970.

This pathway is Vitamin B6 metabolism - Paenibacillus ihbetae.
KEGG pathway pib00750
Class: Metabolism > Metabolism of cofactors and vitamins

## Modules complete in this genome
Pyridoxal phosphate biosynthesis, R5P + glyceraldehyde-3P + glutamine => pyridoxal-P (M00916)
